Organism: Candidatus Aquirickettsiella gammari. Proteins placed by automatic annotation (unreviewed entries).

Sub-pathway: FMN from riboflavin (ATP route)
Step 1 of 1: riboflavin kinase (EC 2.7.1.26); FAD synthase (EC 2.7.7.2). Genes: CFE62_000600 (A0A370CMP6)
  riboflavin + ATP = FMN + ADP + H(+) [RHEA:14357]
  FMN + ATP + H(+) = FAD + diphosphate [RHEA:17237]

Pathway: FMN biosynthesis (cofactor biosynthesis) in Candidatus Aquirickettsiella gammari.
